MapMan bin: Protein modification > glycosylation > N-linked glycosylation > complex N-glycan maturation
Species: Zoysia japonica ssp. nagirizaki
Database: MapMan bin assignment (PLAZA 5.0)
Identifier: 18.1.1.6
Parent bin: Protein modification > glycosylation > N-linked glycosylation
Child terms with annotated genes: Protein modification > glycosylation > N-linked glycosylation > complex N-glycan maturation > class-I glucosidase I (1); Protein modification > glycosylation > N-linked glycosylation > complex N-glycan maturation > alpha-1,4-fucosyltransferase (1); Protein modification > glycosylation > N-linked glycosylation > complex N-glycan maturation > N-acetylglucosamine transferase (GnT-I) (2); Protein modification > glycosylation > N-linked glycosylation > complex N-glycan maturation > N-acetylglucosaminyltransferase (GnT-II) (2); Protein modification > glycosylation > N-linked glycosylation > complex N-glycan maturation > beta-1,2-xylosyltransferase (1)

Protein modification > glycosylation > N-linked glycosylation > complex N-glycan maturation > class-I glucosidase I (1):
Zjn_sc00009.1.g02510.1.am.mkhc

Protein modification > glycosylation > N-linked glycosylation > complex N-glycan maturation > alpha-1,4-fucosyltransferase (1):
Zjn_sc00028.1.g01480.1.am.mkhc

Protein modification > glycosylation > N-linked glycosylation > complex N-glycan maturation > N-acetylglucosamine transferase (GnT-I) (2):
Zjn_sc00063.1.g01710.1.am.mkhc, Zjn_sc00071.1.g02540.1.sm.mkhc

Protein modification > glycosylation > N-linked glycosylation > complex N-glycan maturation > N-acetylglucosaminyltransferase (GnT-II) (2):
- Zjn_sc00007.1.g01870.1.am.mk
- Zjn_sc00066.1.g01910.1.sm.mkhc

Protein modification > glycosylation > N-linked glycosylation > complex N-glycan maturation > beta-1,2-xylosyltransferase (1):
Zjn_sc00015.1.g05180.1.sm.mkhc
